Target: Sell
Organism: Mus musculus (translated from human by orthology)
Evidence: text mining, prediction, high-throughput screens or automatic expansion of pathway diagrams; not curated as such by hand
Identifier: P18337
Protein name: L-selectin

Text-mined or predicted regulation:
1. Ikzf1 induces transcription of Sell [GEREDB; PMID 11310856]
2. Irf1 (Interferon regulatory factor 1) induces transcription of Sell [ExTRI; PMID 23133314]
3. Sp1 induces transcription of Sell [ExTRI; PMID 23133314]
4. Transcription factors without a cited paper, each regulates transcription of Sell: Cebpb, Ep300, Fos, Fosl2, Jun, Jund, Maff, Mafk, Max, Myc [ENCODE-distal]; Ctcf [ENCODE-proximal, PAZAR, DoRothEA confidence D]; Foxa1 [ENCODE-distal, PAZAR, DoRothEA confidence D]; Gata3, Runx1, Tfap2c [PAZAR, DoRothEA confidence D]; Maf [ReMap, DoRothEA confidence D]; Rad21 [ENCODE-proximal]; Spi1 [ARACNe-GTEx, PAZAR, DoRothEA confidence D]